# Pantothenate and CoA biosynthesis - Faecalibaculum rodentium
KEGG pathway fro00770
Organism: Faecalibaculum rodentium (Prokaryotes > Bacteria > other Bacillota > Faecalibaculum)
Genes are placed on KEGG's reference pathway by orthology. The organism may not use every step.
Class: Metabolism > Metabolism of cofactors and vitamins

Coenzyme A biosynthesis, pantothenate => CoA (module M00120, partly present)
Step 1: Pantothenate => D-4'-Phosphopantothenate. ATP + Pantothenate <=> ADP + D-4'-Phosphopantothenate (R03018, EC 2.7.1.33). Catalysed by type III pantothenate kinase: AALO17_24570.
Step 2: D-4'-Phosphopantothenate => (R)-4'-Phosphopantothenoyl-L-cysteine. CTP + D-4'-Phosphopantothenate + L-Cysteine <=> CMP + Diphosphate + (R)-4'-Phosphopantothenoyl-L-cysteine (R04231, EC 6.3.2.5). Catalysed by phosphopantothenoylcysteine decarboxylase / phosphopantothenate---cysteine ligase: AALO17_24560.
Step 3: (R)-4'-Phosphopantothenoyl-L-cysteine => Pantetheine 4'-phosphate. (R)-4'-Phosphopantothenoyl-L-cysteine <=> Pantetheine 4'-phosphate + CO2 (R03269, EC 4.1.1.36). Catalysed by phosphopantothenoylcysteine decarboxylase / phosphopantothenate---cysteine ligase: AALO17_24560.
Step 4: Pantetheine 4'-phosphate <=> Dephospho-CoA. ATP + Pantetheine 4'-phosphate <=> Diphosphate + Dephospho-CoA (R03035, EC 2.7.7.3). Catalysed by pantetheine-phosphate adenylyltransferase: AALO17_06820.
Step 5: Dephospho-CoA => CoA. ATP + Dephospho-CoA <=> ADP + CoA (R00130, EC 2.7.1.24). Catalysed by dephospho-CoA kinase: AALO17_08310.

Further reactions
2-Dehydropantoate <=> (R)-Pantoate. (R)-Pantoate + NADP+ <=> 2-Dehydropantoate + NADPH + H+ (R02472, EC 1.1.1.169). Catalysed by 2-dehydropantoate 2-reductase: AALO17_07410.
L-Valine <=> 3-Methyl-2-oxobutanoic acid. L-Valine + 2-Oxoglutarate <=> 3-Methyl-2-oxobutanoic acid + L-Glutamate (R01214, EC 2.6.1.42). Catalysed by branched-chain amino acid aminotransferase: AALO17_05860.
3-Aminopropanal => beta-Alanine. 3-Aminopropanal + NAD+ + H2O <=> beta-Alanine + NADH + H+ (R00904, EC 1.2.1.3). Catalysed by aldehyde dehydrogenase (NAD+): AALO17_00770.
Pyruvate => (S)-2-Acetolactate. (S)-2-Acetolactate + CO2 <=> 2 Pyruvate (R00226, EC 2.2.1.6). Catalysed by acetolactate synthase I/II/III large subunit: AALO17_23770; acetolactate synthase I/III small subunit: AALO17_23760.
(S)-2-Acetolactate => (R)-2,3-Dihydroxy-3-methylbutanoate. (R)-2,3-Dihydroxy-3-methylbutanoate + NADP+ <=> (S)-2-Acetolactate + NADPH + H+ (R04439, EC 1.1.1.86). Catalysed by ketol-acid reductoisomerase: AALO17_23750.
(R)-2,3-Dihydroxy-3-methylbutanoate => 3-Methyl-2-oxobutanoic acid. (R)-2,3-Dihydroxy-3-methylbutanoate <=> 3-Methyl-2-oxobutanoic acid + H2O (R04441, EC 4.2.1.9). Catalysed by dihydroxy-acid dehydratase: AALO17_23740.
Pantetheine => Pantetheine 4'-phosphate. ATP + Pantetheine <=> ADP + Pantetheine 4'-phosphate (R02971, EC 2.7.1.33). Catalysed by type III pantothenate kinase: AALO17_24570.
N-((R)-Pantothenoyl)-L-cysteine => (R)-4'-Phosphopantothenoyl-L-cysteine. ATP + N-((R)-Pantothenoyl)-L-cysteine <=> ADP + (R)-4'-Phosphopantothenoyl-L-cysteine (R04391, EC 2.7.1.33). Catalysed by type III pantothenate kinase: AALO17_24570.

Modules complete in this genome
Valine/isoleucine biosynthesis, pyruvate => valine / 2-oxobutanoate => isoleucine (M00019)
